# Ribosome - Gambusia affinis (western mosquitofish)
KEGG pathway gaf03010
Organism: Gambusia affinis (western mosquitofish) (Eukaryotes > Animals > Fishes > other Teleostei)
Genes are placed on KEGG's reference pathway by orthology. The organism may not use every step.
Class: Genetic Information Processing > Translation

## Genes
* 122819776: large subunit 5.8S ribosomal RNA [K01986]
* 122819784: 5.8S ribosomal RNA [K01986]
* 122828894: 5.8S ribosomal RNA [K01986]
* mrpl1 (122828678): large subunit ribosomal protein L1 [K02863]
* mrpl10 (122823149): large subunit ribosomal protein L10 [K02864]
* rpl10a (122837382): large subunit ribosomal protein L10Ae [K02865]
* rpl10 (122846685): large subunit ribosomal protein L10e [K02866]
* mrpl11 (122836589): large subunit ribosomal protein L11 [K02867]
* rpl11 (122843139): large subunit ribosomal protein L11e [K02868]
* rpl12 (122823865): large subunit ribosomal protein L12e [K02870]
* mrpl13 (122830781): large subunit ribosomal protein L13 [K02871]
* rpl13a (122846642): large subunit ribosomal protein L13Ae [K02872]
* rpl13 (122845470): large subunit ribosomal protein L13e [K02873]
* mrpl14 (122842933): large subunit ribosomal protein L14 [K02874]
* rpl14 (122843950): large subunit ribosomal protein L14e [K02875]
* mrpl15 (122824660): large subunit ribosomal protein L15 [K02876]
* rpl15 (122843608): large subunit ribosomal protein L15e [K02877]
* mrpl16 (122822737): large subunit ribosomal protein L16 [K02878]
* mrpl17 (122830764): large subunit ribosomal protein L17 [K02879]
* rpl17 (122846756): large subunit ribosomal protein L17e [K02880]
* mrpl18 (122837634): large subunit ribosomal protein L18 [K02881]
* rpl18a (122826548): large subunit ribosomal protein L18Ae [K02882]
* rpl18 (122830557): large subunit ribosomal protein L18e [K02883]
* mrpl19 (122825803): large subunit ribosomal protein L19 [K02884]
* rpl19 (122822540): large subunit ribosomal protein L19e [K02885]
* 122822922: large subunit ribosomal protein L19e [K02885]
* mrpl2 (122842178): large subunit ribosomal protein L2 [K02886]
* mrpl20 (122834599): large subunit ribosomal protein L20 [K02887]
* mrpl21 (122829181): large subunit ribosomal protein L21 [K02888]
* mrpl22 (122845296): large subunit ribosomal protein L22 [K02890]
* 122845302: large subunit ribosomal protein L22 [K02890]
* mrpl23 (122835542): large subunit ribosomal protein L23 [K02892]
* rpl23a (122844405): large subunit ribosomal protein L23Ae [K02893]
* rpl23 (122821311): large subunit ribosomal protein L23e [K02894]
* mrpl24 (122843104): large subunit ribosomal protein L24 [K02895]
* rsl24d1 (122835391): large subunit ribosomal protein L24e [K02896]
* rpl24 (122839386): large subunit ribosomal protein L24e [K02896]
* rpl26 (122837546): large subunit ribosomal protein L26e [K02898]
* mrpl27 (122823195): large subunit ribosomal protein L27 [K02899]
* rpl27a (122835685): large subunit ribosomal protein L27Ae [K02900]
* rpl27 (122822622): large subunit ribosomal protein L27e [K02901]
* mrpl28 (122833264): large subunit ribosomal protein L28 [K02902]
* rpl28 (122846808): large subunit ribosomal protein L28e [K02903]
* rpl29 (122833529): large subunit ribosomal protein L29e [K02905]
* mrpl3 (122843561): large subunit ribosomal protein L3 [K02906]
* mrpl30 (122839890): large subunit ribosomal protein L30 [K02907]
* rpl30 (122844207): large subunit ribosomal protein L30e [K02908]
* rpl31 (122827495): large subunit ribosomal protein L31e [K02910]
* mrpl32 (122831541): large subunit ribosomal protein L32 [K02911]
* rpl32 (122840432): large subunit ribosomal protein L32e [K02912]
* mrpl33 (122846331): large subunit ribosomal protein L33 [K02913]
* mrpl34 (122840528): large subunit ribosomal protein L34 [K02914]
* rpl34 (122820617): large subunit ribosomal protein L34e [K02915]
* mrpl35 (122846632): large subunit ribosomal protein L35 [K02916]
* rpl35a (122832802): large subunit ribosomal protein L35Ae [K02917]
* rpl35 (122827728): large subunit ribosomal protein L35e [K02918]
* mrpl36 (122843454): large subunit ribosomal protein L36 [K02919]
* rpl36 (122838370): large subunit ribosomal protein L36e [K02920]
* rpl37a (122840740): large subunit ribosomal protein L37Ae [K02921]
* rpl37 (122846809): large subunit ribosomal protein L37e [K02922]
* rpl38 (122822835): large subunit ribosomal protein L38e [K02923]
* rpl39 (122837482): large subunit ribosomal protein L39e [K02924]
* rpl3 (122822627): large subunit ribosomal protein L3e [K02925]
* mrpl4 (122829192): large subunit ribosomal protein L4 [K02926]
* uba52 (122839112): ubiquitin-60S ribosomal protein L40 [K02927]
* rpl36a (122837089): large subunit ribosomal protein L44e [K02929]
* rpl4 (122835027): large subunit ribosomal protein L4e [K02930]
* 122838152: 60S ribosomal protein L5 [K02932]
* rpl5a (122840551): 60S ribosomal protein L5a isoform X1 [K02932]
* rpl6 (122826524): large subunit ribosomal protein L6e [K02934]
* mrpl12 (122821938): large subunit ribosomal protein L7/L12 [K02935]
* rpl7a (122846772): large subunit ribosomal protein L7Ae [K02936]
* rpl7 (122824268): large subunit ribosomal protein L7e [K02937]
* rpl8 (122839973): large subunit ribosomal protein L8e [K02938]
* mrpl9 (122843106): large subunit ribosomal protein L9 [K02939]
* rpl9 (122830138): large subunit ribosomal protein L9e [K02940]
* rplp0 (122834452): large subunit ribosomal protein LP0 [K02941]
* rplp1 (122843810): large subunit ribosomal protein LP1 [K02942]
* 122822344: large subunit ribosomal protein LP2 [K02943]
* rplp2a (122833488): large subunit ribosomal protein LP2 [K02943]
* mrps10 (122825036): small subunit ribosomal protein S10 [K02946]
* rps10 (122833475): small subunit ribosomal protein S10e [K02947]
* mrps11 (122820924): small subunit ribosomal protein S11 [K02948]
* rps11 (122821474): small subunit ribosomal protein S11e [K02949]
* mrps12 (122830619): small subunit ribosomal protein S12 [K02950]
* rps12 (122824964): small subunit ribosomal protein S12e [K02951]
* rps13 (122835871): small subunit ribosomal protein S13e [K02953]
* mrps14 (122841350): small subunit ribosomal protein S14 [K02954]
* rps14 (122844807): small subunit ribosomal protein S14e [K02955]
* mrps15 (122831676): small subunit ribosomal protein S15 [K02956]
* rps15a (122829257): small subunit ribosomal protein S15Ae [K02957]
* rps15 (122840509): small subunit ribosomal protein S15e [K02958]
* mrps16 (122833804): small subunit ribosomal protein S16 [K02959]
* rps16 (122826604): small subunit ribosomal protein S16e [K02960]
* mrps17 (122844800): small subunit ribosomal protein S17 [K02961]
* 122822888: small subunit ribosomal protein S17e [K02962]
* zgc:114188 (122836157): small subunit ribosomal protein S17e [K02962]
* mrps18a (122825142): small subunit ribosomal protein S18 [K02963]
* mrps18c (122846941): small subunit ribosomal protein S18 [K02963]
* rps18 (122844152): small subunit ribosomal protein S18e [K02964]
* rps19 (122831644): small subunit ribosomal protein S19e [K02966]
* 122843094: small subunit ribosomal protein S19e [K02966]
* mrps2 (122847146): small subunit ribosomal protein S2 [K02967]
* rps20 (122824249): small subunit ribosomal protein S20e [K02969]
* mrps21 (122843444): small subunit ribosomal protein S21 [K02970]
* rps21 (122837686): small subunit ribosomal protein S21e [K02971]
* rps23 (122833802): small subunit ribosomal protein S23e [K02973]
* rps24 (122843007): small subunit ribosomal protein S24e [K02974]
* 122834718: small subunit ribosomal protein S26e [K02976]
* rps27a (122842824): ubiquitin-40S ribosomal protein S27a [K02977]
* rps27.2 (122830953): small subunit ribosomal protein S27e [K02978]
* 122838507: small subunit ribosomal protein S27e [K02978]
* rps27.1 (122843811): small subunit ribosomal protein S27e [K02978]
* rps28 (122840513): small subunit ribosomal protein S28e [K02979]
* rps29 (122825487): small subunit ribosomal protein S29e [K02980]
* rps2 (122822488): small subunit ribosomal protein S2e [K02981]
* faua (122825862): FAU ubiquitin like and ribosomal protein S30 fusion a [K02983]
* rps3a (122830388): small subunit ribosomal protein S3Ae [K02984]
* rps3 (122833150): small subunit ribosomal protein S3e [K02985]
* rps4x (122819949): small subunit ribosomal protein S4e [K02987]
* mrps5 (122842479): small subunit ribosomal protein S5 [K02988]
* rps5 (122843408): small subunit ribosomal protein S5e [K02989]
* mrps6 (122842920): small subunit ribosomal protein S6 [K02990]
* rps6 (122829408): 40S ribosomal protein S6 [K02991]
* mrps7 (122822457): small subunit ribosomal protein S7 [K02992]
* rps7 (122825544): small subunit ribosomal protein S7e [K02993]
* rps8a (122840899): small subunit ribosomal protein S8e [K02995]
* rps9 (122830544): small subunit ribosomal protein S9e [K02997]
* rpsa (122822081): small subunit ribosomal protein SAe [K02998]
* rack1 (122837410): guanine nucleotide-binding protein subunit beta-2-like 1 [K14753]
* mrpl58 (122823461): peptidyl-tRNA hydrolase ICT1, mitochondrial [K15033; EC 3.1.1.29]
* mrps18b (122843970): small subunit ribosomal protein S18b, mitochondrial [K16174]
* aurkaip1 (122839448): aurora kinase A-interacting protein [K16830]
* mrps22 (122832684): small subunit ribosomal protein S22 [K17401]
* mrps24 (122819291): small subunit ribosomal protein S24 [K17403]
* mrps25 (122834724): small subunit ribosomal protein S25 [K17404]
* mrps26 (122846158): small subunit ribosomal protein S26 [K17405]
* mrps27 (122827670): small subunit ribosomal protein S27 [K17406]
* mrps28 (122829993): small subunit ribosomal protein S28 [K17407]
* dap3 (122830961): small subunit ribosomal protein S29 [K17408]
* mrps30 (122827772): small subunit ribosomal protein S30 [K17409]
* mrps31 (122844718): small subunit ribosomal protein S31 [K17410]
* mrps33 (122826066): small subunit ribosomal protein S33 [K17411]
* mrps34 (122822339): small subunit ribosomal protein S34 [K17412]
* mrps35 (122835661): small subunit ribosomal protein S35 [K17413]
* kgd4 (122827353): small subunit ribosomal protein S36 [K17414]
* mrpl37 (122840754): large subunit ribosomal protein L37 [K17418]
* mrpl38 (122822971): large subunit ribosomal protein L38 [K17419]
* mrpl39 (122827199): large subunit ribosomal protein L39 [K17420]
* mrpl41 (122827736): large subunit ribosomal protein L41 [K17422]
* mrpl42 (122826558): large subunit ribosomal protein L42 [K17423]
* mrpl43 (122822933): large subunit ribosomal protein L43 [K17424]
* mrpl44 (122833307): large subunit ribosomal protein L44 [K17425; EC 3.1.26.-]
* mrpl46 (122842265): large subunit ribosomal protein L46 [K17427]
* mrpl47 (122838670): large subunit ribosomal protein L47 [K17428]
* mrpl48 (122820758): large subunit ribosomal protein L48 [K17429]
* mrpl49 (122846448): large subunit ribosomal protein L49 [K17430]
* mrpl51 (122831009): large subunit ribosomal protein L51 [K17432]
* mrpl52 (122820066): large subunit ribosomal protein L52 [K17433]
* mrpl54 (122838954): large subunit ribosomal protein L54 [K17435]
* mrpl55 (122838365): large subunit ribosomal protein L55 [K17436]
* ptcd3 (122836794): pentatricopeptide repeat domain-containing protein 3 (small subunit ribosomal protein S39) [K17659]
